sulfite oxidation IV

Organism: Capsicum annuum
Source: CannuumCyc enzyme list, placed on PMN pathways by enzyme name (computationally predicted pathway/genome database)

Reactions in order:
1. sulfite + dioxygen + H2O => hydrogen peroxide + sulfate (EC 1.8.3.1; SULFITE-OXIDASE-RXN)
   enzyme: sulfite oxidase, encoded by CA02g30780

Genes (1): CA02g30780

Identifier: PWY-5326
Pathway class: Sulfite Oxidation
Evidence in the reference record: computational

Summary (from the reference record of this pathway):
General background: Sulfite is generated endogenously by the metabolism of sulfur-containing amino acids such as methionine and cysteine. In addition, sulfite is formed from sulfur dioxide, an environmental pollutant, and is provided exogenously, either as a constituent of certain fruits, or as a preservative in dried fruits, vegetables and wine [PMID 8586770] [PMID 16407262]. Sulfite in excess will cause damage to the organism, by breaking disulfide bridges (sulfitolysis), forming metabolic inhibitors such as hydroxysulfonates and interfere with the availability of essential cations required for nutrition. About the pathway: Sulfite oxidation is different in plants and animals. In vertebrates the role of sulfite oxidation lays in the detoxification of sulfite derived from the decomposition of sulfur-containing amino acids. Plants assimilate sulfur by reducing sulfate via sulfite to sulfide to form cysteine. One major point is the different location of sulfite oxidase (SO). The enzyme is found in vertebrates in the mitochondria whereas the plant SO has been localized to the peroxisome [PMID 15653809]. Sulfite oxidation constitutes a converse pathway to sulfate assimilation which has been found in chloroplasts. Therefore, peroxisomal sulfite detoxification solves the problem of having two counteracting pathways in the same cell compartment [PMID 16307306]. In contrast to its animal counterpart SO lacks the heme domain, hence being the only known Mo enzyme that possesses no other redox-active centers [PMID 11598126]. It has been demonstrated that the reaction catalyzed by sulfite oxidase involves the conversion of molecular oxygen into hydrogen peroxide [PMID 16407262]. While sulfite produced during the process of sulfate assimilation is fast converted into sulfide, SO has been discussed to serve as 'safety valve' to detoxify increased levels of sulfite [PMID 16307306] which would be harmful to plants. Under such conditions (high sulfite concentration) the catalase in the peroxisomes is inhibited and excess hydrogen peroxide adds sulfite oxidizing capacities in a non-enzymatically way, hence both enzymatic and non-enzymatic steps are involved in the sulfite oxidation in plants [PMID 16407262].
